Glycerolipid metabolism in Paenarthrobacter aurescens TC1
Subsystem of EMBL GEMs Paenarthrobacter aurescens TC1, a genome-scale metabolic model of Paenarthrobacter aurescens TC1. It holds 3 reactions and 6 genes.
The model file names no subsystems; reactions are grouped by the subsystem or pathway that their identifiers have in BiGG, VMH, KEGG or MetaCyc, so a group may be only a fragment of its pathway.

- D-Glyceraldehyde + H+ + NADPH => Glycerol + NADP+ in the cytosol. Alcohol dehydrogenase  glycerol  NADP (EC 1.1.1.72), encoded by WP_011774158.1 or WP_011774497.1.
- ATP + Dihydroxyacetone => ADP + Dihydroxyacetone phosphate + H+ in the cytosol. Dihydroxyacetone kinase (EC 2.7.1.29), encoded by WP_011773837.1 or WP_011774935.1.
- D-Glyceraldehyde + H2O + NAD+ => (R)-Glycerate + 2 H+ + NADH in the cytosol. D-Glyceraldehyde dehydrogenase (EC 1.2.1.3), encoded by WP_011777161.1 or WP_011777251.1.